Organism: Methanotorris formicicus Mc-S-70. Proteins placed by automatic annotation (unreviewed entries).

Member: GTP 3',8-cyclase (EC 4.1.99.22). Genes: moaA (MetfoDRAFT_0881, H1KYK8)
  GTP + AH2 + S-adenosyl-L-methionine = (8S)-3',8-cyclo-7,8-dihydroguanosine 5'-triphosphate + 5'-deoxyadenosine + L-methionine + A + H(+) [RHEA:49576]
Member: cyclic pyranopterin monophosphate synthase (EC 4.6.1.17). Genes: moaC (MetfoDRAFT_0656, H1KXY3)
  (8S)-3',8-cyclo-7,8-dihydroguanosine 5'-triphosphate = cyclic pyranopterin phosphate + diphosphate [RHEA:49580]
Other members. Genes: MetfoDRAFT_0355 (H1KX32), MetfoDRAFT_0773 (H1KYA0), MetfoDRAFT_0928 (H1KYQ5)

Pathway: molybdopterin biosynthesis (cofactor biosynthesis) in Methanotorris formicicus Mc-S-70.
